Organism: Mus musculus (translated from human by orthology)

Regulation collected from pathway and interaction resources:
1. Gnb3 (Guanine nucleotide-binding protein G(I)/G(S)/G(T) subunit beta-3) acts on [this gene product] [CellTalkDB, EMBRACE, Fantom5, STRING, iTALK; PMID 32196115]
2. Prkaca (cAMP-dependent protein kinase catalytic subunit alpha) inhibits [this gene product] [SIGNOR, iPTMnet; PMID 11976702]
3. Signalling regulators without a cited paper, each activates [this gene product]: Gad1 [Wang]
4. Ar (Androgen receptor) regulates transcription of [this gene product] [HTRIdb; PMID 20610535]
5. Phosphorylation at Ser783 by Prkaa1 [PhosphoSite]
6. Binding partners, no direction known: Atf4 [HPRD, SPIKE; PMID 11087824, 16189514]; Gabbr1 [BioGRID, DIP, HINT, HPMR, HPRD, IntAct, Lit-BM-17, SPIKE; PMID 26817839, 24305054, 16724110, 24658140, 24778228, 32494023, 32555460, 32580208, 32581365, 33058878, 33911284, 9872316, 10917635, 10075644]; Nsf [HPRD, IntAct, Lit-BM-17, SPIKE; PMID 16724110]; Sh3gl3 [HPRD, SPIKE; PMID 16169070, 16713569]

Target: Gabbr2
Identifier: Q80T41
Protein name: Gamma-aminobutyric acid type B receptor subunit 2